A KEGG organism pathway
Organism: Oceanimonas sp. GK1 (Prokaryotes > Bacteria > other Gammaproteobacteria > Oceanimonas)
The steps and any description are KEGG's general ones. This genome's genes are matched to them by orthology.

[Reaction sequence 1]
Step 1: 3-Dehydroshikimate => 3,4-Dihydroxybenzoate. 3-Dehydroshikimate <=> 3,4-Dihydroxybenzoate + H2O (R01627, EC 4.2.1.118). Catalysed by 3-dehydroshikimate dehydratase: GU3_03580.
Step 2: 3,4-Dihydroxybenzoate => (3,4-Dihydroxybenzoyl)adenylate. ATP + 3,4-Dihydroxybenzoate <=> Diphosphate + (3,4-Dihydroxybenzoyl)adenylate (R12576, EC 6.2.1.62). Catalysed by 3,4-dihydroxybenzoate---[aryl-carrier protein] ligase: GU3_03570.
Step 3: (3,4-Dihydroxybenzoyl)adenylate => 3,4-Dihydroxybenzoyl-[aryl-carrier protein]. (3,4-Dihydroxybenzoyl)adenylate + Aryl-carrier protein <=> AMP + 3,4-Dihydroxybenzoyl-[aryl-carrier protein] (R12577, EC 6.2.1.62). Catalysed by 3,4-dihydroxybenzoate---[aryl-carrier protein] ligase: GU3_03570.
Step 4: New starting compound: Spermidine + Citrate => N-Citryl-spermidine. Spermidine + Citrate + ATP <=> N-Citryl-spermidine + AMP + Diphosphate (R12596, EC 6.3.2.-). Catalysed by spermidine-citrate ligase: GU3_03560.
Step 5: N-Citryl-spermidine => N8,N'8-Citryl-bis(spermidine). N-Citryl-spermidine + Spermidine + ATP <=> N8,N'8-Citryl-bis(spermidine) + AMP + Diphosphate (R12598, EC 6.3.2.-). Catalysed by 3,4-dihydroxybenzoyl-citryl-spermidine/N-citryl-spermidine--spermidine ligase: GU3_03565.
Step 6: N8,N'8-Citryl-bis(spermidine) => N1-(3,4-Dihydroxybenzoyl)-N8,N'8-citryl-bis(spermidine). N8,N'8-Citryl-bis(spermidine) + 3,4-Dihydroxybenzoyl-[aryl-carrier protein] <=> N1-(3,4-Dihydroxybenzoyl)-N8,N'8-citryl-bis(spermidine) + Aryl-carrier protein (R12600). Catalysed by petrobactin synthase: GU3_03575.
Step 7: From the product of step 4: N-Citryl-spermidine + 3,4-Dihydroxybenzoyl-[aryl-carrier protein] => N1-(3,4-Dihydroxybenzoyl)-N8-citryl spermidine. N-Citryl-spermidine + 3,4-Dihydroxybenzoyl-[aryl-carrier protein] <=> N1-(3,4-Dihydroxybenzoyl)-N8-citryl spermidine + Aryl-carrier protein (R12597). Catalysed by petrobactin synthase: GU3_03575.
Step 8: N1-(3,4-Dihydroxybenzoyl)-N8-citryl spermidine => N1-(3,4-Dihydroxybenzoyl)-N8,N'8-citryl-bis(spermidine). N1-(3,4-Dihydroxybenzoyl)-N8-citryl spermidine + Spermidine + ATP <=> N1-(3,4-Dihydroxybenzoyl)-N8,N'8-citryl-bis(spermidine) + AMP + Diphosphate (R12599, EC 6.3.2.-). Catalysed by 3,4-dihydroxybenzoyl-citryl-spermidine/N-citryl-spermidine--spermidine ligase: GU3_03565.
Step 9: N1-(3,4-Dihydroxybenzoyl)-N8,N'8-citryl-bis(spermidine) => Petrobactin. N1-(3,4-Dihydroxybenzoyl)-N8,N'8-citryl-bis(spermidine) + 3,4-Dihydroxybenzoyl-[aryl-carrier protein] <=> Petrobactin + Aryl-carrier protein (R12601). Catalysed by petrobactin synthase: GU3_03575.

[Further reactions]
Links L-Aspartate 4-semialdehyde and L-2,4-Diaminobutanoate. L-Glutamate + L-Aspartate 4-semialdehyde <=> 2-Oxoglutarate + L-2,4-Diaminobutanoate (R06977, EC 2.6.1.76). Catalysed by diaminobutyrate-2-oxoglutarate transaminase: GU3_11465.

This pathway is Biosynthesis of various siderophores - Oceanimonas sp. GK1.
KEGG pathway oce00975
Class: Metabolism > Biosynthesis of other secondary metabolites
